# Chromatin organisation > post-translational histone modification > histone lysine methylation > COMPASS histone trimethylation complex

Organism: Asparagus officinalis
Source: MapMan bin assignment (PLAZA 5.0)

Chromatin organisation > post-translational histone modification > histone lysine methylation > COMPASS histone trimethylation complex > component RBL (1):
evm.TU.AsparagusV1_04.2102.V1.1

Chromatin organisation > post-translational histone modification > histone lysine methylation > COMPASS histone trimethylation complex > component WDR5 (1):
- evm.TU.AsparagusV1_03.719.V1.1

Chromatin organisation > post-translational histone modification > histone lysine methylation > COMPASS histone trimethylation complex > auxiliary component S2Lb (1):
evm.TU.AsparagusV1_10.303.V1.1

Identifier: 12.3.3.1
Parent bin: Chromatin organisation > post-translational histone modification > histone lysine methylation
Child terms with annotated genes: Chromatin organisation > post-translational histone modification > histone lysine methylation > COMPASS histone trimethylation complex > component RBL (1); Chromatin organisation > post-translational histone modification > histone lysine methylation > COMPASS histone trimethylation complex > component WDR5 (1); Chromatin organisation > post-translational histone modification > histone lysine methylation > COMPASS histone trimethylation complex > auxiliary component S2Lb (1)
